A KEGG organism pathway
Organism: Klebsiella ornithinolytica S12 (Prokaryotes > Bacteria > Enterobacteria > Klebsiella)
Projected from a reference pathway through KEGG orthologs, so not all of it need apply to this organism.

[Genes]
- TE10_00345: peptidylprolyl isomerase [K03767; EC 5.2.1.8]

The pathway described above: Viral life cycle - HIV-1 - Klebsiella ornithinolytica S12
KEGG pathway ron03250
Class: Genetic Information Processing > Information processing in viruses
